Entner-Doudoroff pathway in Limnoglobus roseus PX52

Genome GCF_008254045.1 (Planctomycetota); 1 of 1 orthologous groups present.

- Eda, 2-keto-3-deoxy-6-phosphogluconate aldolase (COG0800; EC 4.1.2.14): PX52LOC_RS39840 (WP_149115311.1, 215 aa)
  2-dehydro-3-deoxy-6-phospho-D-gluconate = D-glyceraldehyde 3-phosphate + pyruvate
